A KEGG organism pathway
Organism: Sphingobacterium mizutaii (Prokaryotes > Bacteria > Bacteroidota > Sphingobacterium)
Projected from a reference pathway through KEGG orthologs, so not all of it need apply to this organism.
Only part of this genome's gene assignments is listed here.

Genes
* cysE_2 (4412673_03141): Serine acetyltransferase [K00640; EC 2.3.1.30]
* wecA_1 (4412673_02366): Undecaprenyl-phosphate alpha-N-acetylglucosaminyl 1-phosphate transferase [K02851; EC 2.7.8.33, 2.7.8.35]

Name of this pathway: Exopolysaccharide biosynthesis - Sphingobacterium mizutaii
KEGG pathway smiz00543
Class: Metabolism > Glycan biosynthesis and metabolism
